AGORA2 Prevotella maculosa OT 289: Vitamin B12 metabolism
Organism: Prevotella maculosa OT 289
7 reactions and 3 genes.
Reactions are grouped by the subsystem they have in other AGORA2 strains.

1. Cobinamide adenyltransferase (CBIAT), EC 2.5.1.17
   ATP + Cobinamide + H+ <-> Adenosyl cobinamide + triphosphate(5-)  (cytoplasm)
   MetaNetX MNXR81868

2. Adenosyl cobinamide kinase (ADOCBIK), EC 2.7.1.156
   Adenosyl cobinamide + ATP -> Adenosyl cobinamide phosphate + ADP + H+  (cytoplasm)
   Genes: HMPREF9944_RS02175
   MetaNetX MNXR81559

3. Adenosyl cobinamide phosphate guanyltransferase (ACBIPGT), EC 2.7.1.156
   Adenosyl cobinamide phosphate + GTP + H+ -> Adenosine-GDP-cobinamide + Diphosphate  (cytoplasm)
   Genes: HMPREF9944_RS02175
   MetaNetX MNXR356

4. Adenosylcobalamin 5-phosphate synthase (ADOCBLS), EC 3.1.3.73
   Adenosine-GDP-cobinamide + N1-(alpha-D-ribosyl)-5,6-dimethylbenzimidazole -> Adenosylcobalamin + GMP + H+  (cytoplasm)
   Genes: HMPREF9944_RS02185
   MetaNetX MNXR81563

5. Adenosyl cobinamide kinase (GTP) (ADOCBIK2), EC 2.7.1.156
   Adenosyl cobinamide + GTP -> Adenosyl cobinamide phosphate + GDP + H+  (cytoplasm)
   Genes: HMPREF9944_RS02175
   MetaNetX MNXR85460

6. Oxygen Independent coproporphyrinogen-III oxidase (CPPPGO2), EC 1.3.99.22
   2 S-Adenosyl-L-methionine + Coproporphyrinogen III -> 2 CO2 + 2 5-Deoxyadenosine + 2 L-methionine + Protoporphyrinogen IX  (cytoplasm)
   MetaNetX MNXR1273

7. alpha-ribazole 5-phosphate phosphatase (RZ5PP), EC 3.1.3.-
   N1-(5-Phospho-alpha-D-ribosyl)-5,6-dimethylbenzimidazole + H2O -> phosphate + N1-(alpha-D-ribosyl)-5,6-dimethylbenzimidazole  (cytoplasm)
   Genes: HMPREF9944_RS02190
   MetaNetX MNXR4671